MapMan bin: Photosynthesis > photophosphorylation > photosystem II > PS-II complex
Species: Oryza alta
Database: MapMan bin assignment (PLAZA 5.0)
Identifier: 1.1.1.2
Parent bin: Photosynthesis > photophosphorylation > photosystem II
Child terms with annotated genes: Photosynthesis > photophosphorylation > photosystem II > PS-II complex > reaction center complex (2); Photosynthesis > photophosphorylation > photosystem II > PS-II complex > component PsbTn (2); Photosynthesis > photophosphorylation > photosystem II > PS-II complex > component PsbW (4); Photosynthesis > photophosphorylation > photosystem II > PS-II complex > component PsbX (2); Photosynthesis > photophosphorylation > photosystem II > PS-II complex > component PsbY (2); Photosynthesis > photophosphorylation > photosystem II > PS-II complex > oxygen-evolving center (OEC) extrinsic components (4); Photosynthesis > photophosphorylation > photosystem II > PS-II complex > component PsbR (6)

Photosynthesis > photophosphorylation > photosystem II > PS-II complex > reaction center complex (2):
- GWHGAZTO036138
- GWHGAZTO063950

Photosynthesis > photophosphorylation > photosystem II > PS-II complex > component PsbTn (2):
GWHGAZTO019221 GWHGAZTO070832

Photosynthesis > photophosphorylation > photosystem II > PS-II complex > component PsbW (4):
- GWHGAZTO005310
- GWHGAZTO035642
- GWHGAZTO057653
- GWHGAZTO084576

Photosynthesis > photophosphorylation > photosystem II > PS-II complex > component PsbX (2):
GWHGAZTO093020 GWHGAZTO081164

Photosynthesis > photophosphorylation > photosystem II > PS-II complex > component PsbY (2):
GWHGAZTO093389, GWHGAZTO046490

Photosynthesis > photophosphorylation > photosystem II > PS-II complex > oxygen-evolving center (OEC) extrinsic components (4):
GWHGAZTO002879 GWHGAZTO055226 GWHGAZTO041987 GWHGAZTO091908

Photosynthesis > photophosphorylation > photosystem II > PS-II complex > component PsbR (6):
- GWHGAZTO042037
- GWHGAZTO042038
- GWHGAZTO047100
- GWHGAZTO089727
- GWHGAZTO089728
- GWHGAZTO093873
